Organism: Solanum tuberosum
Source: MapMan bin assignment (Mercator4 v7, UniTato)

Genes assigned to this bin (1):
- Soltu.DM.08G019790

MapMan bin: 27 > 1 > 8
Identifier: 27.1.8
Parent bin: Multi-process regulation > circadian clock system
